# Homologous recombination - Paracoccus fistulariae
KEGG pathway pfis03440
Organism: Paracoccus fistulariae (Prokaryotes > Bacteria > Alphaproteobacteria > Paracoccus)
Projected from a reference pathway through KEGG orthologs, so not all of it need apply to this organism.
Only part of this genome's gene assignments is listed here.
Class: Genetic Information Processing > Replication and repair

[Genes]
* pnp (JHX87_13200): polyribonucleotide nucleotidyltransferase [K00962; EC 2.7.7.8]
* ruvC (JHX87_10785): crossover junction endodeoxyribonuclease RuvC [K01159; EC 3.1.21.10]
* polA (JHX87_09825): DNA polymerase I [K02335; EC 2.7.7.7]
* dnaE (JHX87_10075): DNA polymerase III subunit alpha [K02337; EC 2.7.7.7]
* dnaQ (JHX87_12235): DNA polymerase III subunit epsilon [K02342; EC 2.7.7.7]
* ssb (JHX87_01555): single-strand DNA-binding protein [K03111]
* ruvB (JHX87_10770): holliday junction DNA helicase RuvB [K03551; EC 5.6.2.4]
* recA (JHX87_05670): recombination protein RecA [K03553]
* recO (JHX87_14190): DNA repair protein RecO (recombination protein O) [K03584]
* recF (JHX87_12495): DNA replication and repair protein RecF [K03629]
* recN (JHX87_17425): DNA repair protein RecN (Recombination protein N) [K03631]
* recQ (JHX87_11375): ATP-dependent DNA helicase RecQ [K03654; EC 5.6.2.4]
* recG (JHX87_03305): ATP-dependent DNA helicase RecG [K03655; EC 5.6.2.4]
* JHX87_15015: UvrD-helicase domain-containing protein [K03657; EC 5.6.2.4]
* recR (JHX87_02010): recombination protein RecR [K06187]
* recJ (JHX87_09770): single-stranded-DNA-specific exonuclease [K07462; EC 3.1.-.-]
* addA (JHX87_11920): ATP-dependent helicase/nuclease subunit A [K16898; EC 5.6.2.4, 3.1.-.-]
